Organism: Alysiella filiformis DSM 16848. Proteins placed by automatic annotation (unreviewed entries).

Sub-pathway: protoheme from protoporphyrin-IX
Step 1 of 1: protoporphyrin ferrochelatase (EC 4.98.1.1); coproporphyrin ferrochelatase (EC 4.99.1.9). Genes: hemH (SAMN02746062_00383, A0A286E452)
  heme b + 2 H(+) = protoporphyrin IX + Fe(2+) [RHEA:22584]
  Fe-coproporphyrin III + 2 H(+) = coproporphyrin III + Fe(2+) [RHEA:49572]

Not placed at a step:
Other members. Genes: SAMN02746062_01457 (A0A286EDI6)

Pathway: protoheme biosynthesis (porphyrin-containing compound metabolism) in Alysiella filiformis DSM 16848.
